Pathway: Glycerolipid metabolism - Xiphias gladius (swordfish)
KEGG pathway xgl00561
Organism: Xiphias gladius (swordfish) (Eukaryotes > Animals > Fishes > other Teleostei)
Derived from the reference map by orthology, which does not show that the pathway is active here.
Class: Metabolism > Lipid metabolism

Triacylglycerol biosynthesis (module M00089, complete in this genome)
1. sn-Glycerol 3-phosphate => 1-Acyl-sn-glycerol 3-phosphate. sn-Glycerol 3-phosphate + Acyl-CoA <=> 1-Acyl-sn-glycerol 3-phosphate + CoA (R00851, EC 2.3.1.15). Catalysed by glycerol-3-phosphate O-acyltransferase 1/2: gpam (120794814), gpat2 (120805359); glycerol-3-phosphate O-acyltransferase 3/4: 120804980, agpat9l (120805617), gpat3 (120806036), gpat4 (120806212).
2. 1-Acyl-sn-glycerol 3-phosphate => Phosphatidate. Phosphatidate + CoA <=> 1-Acyl-sn-glycerol 3-phosphate + Acyl-CoA (R02241, EC 2.3.1.51). Catalysed by lysophosphatidate acyltransferase: agpat2 (120806604); lysocardiolipin and lysophospholipid acyltransferase: lclat1 (120795097); lysophospholipid acyltransferase 1/2: mboat1 (120784803), mboat2b (120788628), mboat2a (120795739); lysophosphatidic acid acyltransferase / lysophosphatidylinositol acyltransferase: 120796914, agpat3 (120801373); lysophosphatidiate acyltransferase: agpat5 (120796074).
3. Phosphatidate => 1,2-Diacyl-sn-glycerol. Phosphatidate + H2O <=> 1,2-Diacyl-sn-glycerol + Orthophosphate (R02239, EC 3.1.3.4). Catalysed by phospholipid phosphatase: ppap2d (120784860), plpp3 (120790755), plpp2b (120790890), plpp2a (120795922), 120798925, 120800282, 120805288, plpp1a (120806400); phosphatidate phosphatase LPIN: 120787178, lpin1a (120788945), 120789865, lpin2 (120798665); diacylglycerol diphosphate phosphatase / phosphatidate phosphatase: plpp4 (120796759), plpp5 (120805438).
4. 1,2-Diacyl-sn-glycerol => Triacylglycerol. Triacylglycerol + CoA <=> 1,2-Diacyl-sn-glycerol + Acyl-CoA (R02251, EC 2.3.1.20). Catalysed by diacylglycerol O-acyltransferase 1: dgat1b (120784326), dgat1a (120786827), 120792803; diacylglycerol O-acyltransferase 2: dgat2 (120802291), mogat3b (120802722).

Acylglycerol degradation (module M00098, complete in this genome)
1. Triacylglycerol => 1,2-Diacyl-sn-glycerol. Triacylglycerol + H2O <=> 1,2-Diacyl-sn-glycerol + Fatty acid (R02250, EC 3.1.1.3). Catalysed by bile salt-stimulated lipase: 120804923, 120806405, 120806597, 120806670; patatin-like phospholipase domain-containing protein 3: 120792810, pnpla3 (120802040); pancreatic lipase-related protein 1: 120796932; hepatic triacylglycerol lipase: lipca (120795766); endothelial lipase: lipg (120805489).
2. 1,2-Diacyl-sn-glycerol => 1-Acylglycerol. 1,2-Diacyl-sn-glycerol + H2O <=> 1-Acylglycerol + Fatty acid (R02687, EC 3.1.1.3). Catalysed by bile salt-stimulated lipase: 120804923, 120806405, 120806597, 120806670; patatin-like phospholipase domain-containing protein 3: 120792810, pnpla3; pancreatic lipase-related protein 1: 120796932; hepatic triacylglycerol lipase: lipca; endothelial lipase: lipg.
3. 1-Acylglycerol => Glycerol. 1-Acylglycerol + H2O <=> Glycerol + Fatty acid (R01351, EC 3.1.1.23). Catalysed by acylglycerol lipase: mgll (120804075); abhydrolase domain-containing protein 16A: abhd16a (120784087).

Further reactions
- Glycerol => sn-Glycerol 3-phosphate. ATP + Glycerol <=> ADP + sn-Glycerol 3-phosphate (R00847, EC 2.7.1.30). Catalysed by glycerol kinase: 120798007, 120801276.
- 1-Acylglycerol => 1-Acyl-sn-glycerol 3-phosphate. ATP + 1-Acylglycerol <=> ADP + 1-Acyl-sn-glycerol 3-phosphate (R02757, EC 2.7.1.94). Catalysed by acylglycerol kinase: agk (120793621).
- 1-Acylglycerol => 1,2-Diacyl-sn-glycerol. Acyl-CoA + 1-Acylglycerol <=> CoA + 1,2-Diacyl-sn-glycerol (R03755, EC 2.3.1.22). Catalysed by 2-acylglycerol O-acyltransferase 2: mogat3a (120797018), mogat2 (120802292); DGAT1/2-independent enzyme synthesizing storage lipids: tmem68 (120799504).
- 1,2-Diacyl-sn-glycerol => Phosphatidate. ATP + 1,2-Diacyl-sn-glycerol <=> ADP + Phosphatidate (R02240, EC 2.7.1.107). Catalysed by diacylglycerol kinase (ATP): dgkb (120784254), 120785179, 120791683, dgkzb (120793595), dgki (120796756), si:dkey-172j4.3 (120797057), 120798004, dgke (120800159), dgkg (120801074), dgkh (120801958), dgkaa (120804308), dgkab (120807211).
- Digalactosyl-diacylglycerol => 1,2-Diacyl-3-beta-D-galactosyl-sn-glycerol. Digalactosyl-diacylglycerol + H2O <=> 1,2-Diacyl-3-beta-D-galactosyl-sn-glycerol + D-Galactose (R04470, EC 3.2.1.22). Catalysed by alpha-galactosidase: gla (120785602).
- Triacylglycerol => Fatty acid + 1,2-Diacyl-sn-glycerol. Glycerol + Fatty acid <=> Triacylglycerol (R01350, EC 3.1.1.34). Catalysed by lipoprotein lipase: lpla (120790626), lpl2a (120790802).
- 1-Acylglycerol => 1,2-Diacyl-sn-glycerol. 2,3-Dehydroacyl-CoA + 1-Acylglycerol <=> CoA + 1,2-Diacyl-sn-glycerol (R03756, EC 2.3.1.22). Catalysed by 2-acylglycerol O-acyltransferase 2: mogat3a, mogat2; DGAT1/2-independent enzyme synthesizing storage lipids: tmem68.
- Glycerone => Glycerone phosphate. ATP + Glycerone <=> ADP + Glycerone phosphate (R01011, EC 2.7.1.29). Catalysed by triose/dihydroxyacetone kinase / FAD-AMP lyase (cyclizing): tkfc (120797148).
- Glycerol <=> D-Glyceraldehyde. Glycerol + NAD+ <=> D-Glyceraldehyde + NADH + H+ (R01036, EC 1.1.1.21). Catalysed by aldehyde reductase: akr1b1.2 (120801731), akr1b1.1 (120801740).
- D-Glyceraldehyde <=> D-Glycerate. D-Glyceraldehyde + NAD+ + H2O <=> D-Glycerate + NADH + H+ (R01752, EC 1.2.1.3). Catalysed by aldehyde dehydrogenase (NAD+): 120783888, aldh16a1 (120788374), 120792071, aldh3a2b (120802386); aldehyde dehydrogenase family 9 member A1: aldh9a1a.1 (120790502), aldh9a1b (120799386); aldehyde dehydrogenase family 7 member A1: aldh7a1 (120790806).
- D-Glycerate => 2-Phospho-D-glycerate. D-Glycerate + ATP <=> 2-Phospho-D-glycerate + ADP (R08572, EC 2.7.1.165). Catalysed by glycerate 2-kinase: glyctk (120807123).
- Glycerol <=> D-Glyceraldehyde. Glycerol + NADP+ <=> D-Glyceraldehyde + NADPH + H+ (R01041, EC 1.1.1.2, 1.1.1.21). Catalysed by alcohol dehydrogenase (NADP+): akr1a1b (120790726), akr1a1a (120804865); aldehyde reductase: akr1b1.2, akr1b1.1.

Modules complete in this genome
- Acylglycerol degradation (M00098)
- Triacylglycerol biosynthesis (M00089)
